Organism: Homo sapiens

Components:
- ZFHX3 (Zinc finger homeobox protein 3, UniProt Q15911)
- ZFHX4 (Zinc finger homeobox protein 4, UniProt Q86UP3)

hu.MAP: huMAP3_00520.1
Evidence: machine learning method evidence used in automatic assertion (ECO:0008004)

Complex: Predicted complex ZFHX3-ZFHX4
Complex Portal accession: CPX-21874